Sphingolipid metabolism in Trichoderma arundinaceum

Class: Lipid metabolism. Proteins placed by automatic annotation (unreviewed entries).

Member: sphingolipid 4-desaturase (EC 1.14.19.17). Genes: TARUN_5005 (A0A395NMS9)
  an N-acylsphinganine + 2 Fe(II)-[cytochrome b5] + O2 + 2 H(+) = an N-acylsphing-4-enine + 2 Fe(III)-[cytochrome b5] + 2 H2O [RHEA:46544]
Other members. Genes: TARUN_6751 (A0A395NI31), TARUN_5783 (A0A395NKT5), TARUN_2995 (A0A395NTM5)
